A KEGG organism pathway
Organism: Herpailurus yagouaroundi (jaguarundi) (Eukaryotes > Animals > Mammals > Carnivora)
Projected from a reference pathway through KEGG orthologs, so not all of it need apply to this organism.

Genes:
EIF2S1 (121031936): eukaryotic translation initiation factor 2 subunit 1 [K03237]
EIF2S2 (121012293): translation initiation factor 2 subunit 2 [K03238]
121012844: translation initiation factor 2 subunit 2 [K03238]
EIF2B1 (121010401): translation initiation factor eIF-2B subunit alpha [K03239]
EIF2B5 (121034070): translation initiation factor eIF-2B subunit epsilon [K03240]
EIF2B3 (121027024): translation initiation factor eIF-2B subunit gamma [K03241]
121024741: translation initiation factor 2 subunit 3 [K03242]
EIF2S3 (121026116): translation initiation factor 2 subunit 3 [K03242]
EIF2B4 (121044266): translation initiation factor eIF-2B subunit delta [K03680]
EIF2B2 (121032058): translation initiation factor eIF-2B subunit beta [K03754]
HSPA9 (121010772): stress-70 protein, mitochondrial [K04043]
121016991: 60 kDa heat shock protein, mitochondrial-like [K04077; EC 5.6.1.7]
HSPD1 (121030872): 60 kDa heat shock protein, mitochondrial [K04077; EC 5.6.1.7]
HSP90AB1 (121029518): heat shock protein HSP 90-beta [K04079]
HSP90AA1 (121032306): heat shock protein HSP 90-alpha [K04079]
ATF4 (121040318): cyclic AMP-dependent transcription factor ATF-4 [K04374]
DDIT3 (121040880): DNA damage-inducible transcript 3 protein [K04452]
121023950: tumor necrosis factor receptor superfamily member 10A/B [K04722]
PPP1CC (121010340): serine/threonine-protein phosphatase PP1-gamma catalytic subunit [K06269; EC 3.1.3.16]
PPP1CA (121023688): serine/threonine-protein phosphatase PP1-alpha catalytic subunit [K06269; EC 3.1.3.16]
PPP1CB (121044291): serine/threonine-protein phosphatase PP1-beta catalytic subunit [K06269; EC 3.1.3.16]
MTOR (121021042): serine/threonine-protein kinase mTOR isoform X1 [K07203; EC 2.7.11.1]
RPTOR (121018030): regulatory-associated protein of mTOR isoform X1 [K07204]
CHAC2 (121016295): glutathione-specific gamma-glutamylcyclotransferase [K07232; EC 4.3.2.7]
CHAC1 (121041531): glutathione-specific gamma-glutamylcyclotransferase [K07232; EC 4.3.2.7]
MLST8 (121019680): target of rapamycin complex subunit LST8 isoform X1 [K08266]
DDIT4 (121036765): DNA damage-inducible transcript 4 protein [K08270]
GABARAPL2 (121009809): gamma-aminobutyric acid receptor-associated protein-like 2 isoform X1 [K08341]
GABARAP (121016026): gamma-aminobutyric acid receptor-associated protein [K08341]
GABARAPL1 (121038952): gamma-aminobutyric acid receptor-associated protein-like 1 [K08341]
LONP1 (121021334): ATP-dependent Lon protease [K08675; EC 3.4.21.53]
EIF2AK3 (121044477): eukaryotic translation initiation factor 2-alpha kinase 3 isoform X1 [K08860; EC 2.7.11.1]
ATF5 (121018804): activating transcription factor 5 [K09044]
HSPA5 (121034988): endoplasmic reticulum chaperone BiP [K09490; EC 5.6.1.10]
PMAIP1 (121032861): phorbol-12-myristate-13-acetate-induced protein 1 [K10131]
121024375: Bcl-2-binding component 3 [K10132]
TELO2 (121019720): telomere length regulation protein TEL2 homolog [K11137]
ASR42_gt06 (26129866): tRNA Met [K14230]
AKT1S1 (121018803): proline-rich AKT1 substrate 1 isoform X1 [K16184]
EIF2AK1 (121017566): eukaryotic translation initiation factor 2-alpha kinase 1 [K16194; EC 2.7.11.1]
EIF2AK2 (121044344): interferon-induced, double-stranded RNA-activated protein kinase isoform X1 [K16195; EC 2.7.11.1]
EIF2AK4 (121041490): eIF-2-alpha kinase GCN2 isoform X1 [K16196; EC 2.7.11.1]
PPP1R15B (121021693): protein phosphatase 1 regulatory subunit 15B [K17558]
TRIB3 (121012363): tribbles homolog 3 [K19518]
GRB10 (121017005): growth factor receptor-bound protein 10 [K20064]
DEPTOR (121042910): DEP domain-containing mTOR-interacting protein [K20402]
TTI1 (121012217): TELO2-interacting protein 1 homolog [K20403]
FGF21 (121018739): fibroblast growth factor 21 [K22429]
CHCHD2 (121017795): coiled-coil-helix-coiled-coil-helix domain-containing protein 2 [K22758]
CHCHD10 (121023020): coiled-coil-helix-coiled-coil-helix domain-containing protein 10 [K22759]
OMA1 (121027209): metalloendopeptidase OMA1, mitochondrial [K23010; EC 3.4.24.-]

The pathway described above: Integrated stress response (ISR) signaling pathway - Herpailurus yagouaroundi (jaguarundi)
KEGG pathway pyu04156
Class: Cellular Processes > Cell growth and death
